Organism: Dendrobium catenatum. Proteins placed by automatic annotation (unreviewed entries).

Member: cytochrome-c oxidase (EC 7.1.1.9). Genes: COX1 (MA16_Dca025754, A0A2I0WCB1), COX1 (MA16_Dca025755, A0A2I0WCB6)
  4 Fe(II)-[cytochrome c] + O2 + 8 H(+)(in) = 4 Fe(III)-[cytochrome c] + 2 H2O + 4 H(+)(out) [RHEA:11436]

Pathway: oxidative phosphorylation (energy metabolism) in Dendrobium catenatum.
